A KEGG organism pathway
Organism: Mycetohabitans endofungorum B60
The steps and any description are KEGG's general ones. This genome's genes are matched to them by orthology.
Only part of this genome's gene assignments is listed here.

[Reactions]
  4-Hydroxy-2-oxopentanoate => Pyruvate + Acetaldehyde. Acetaldehyde + Pyruvate <=> 4-Hydroxy-2-oxopentanoate (R00750, EC 4.1.3.39). Catalysed by 4-hydroxy 2-oxovalerate aldolase: dmpG (IHE33_08410).

This pathway is Dioxin degradation - Mycetohabitans endofungorum B60.
KEGG pathway menf00621
Class: Metabolism > Xenobiotics biodegradation and metabolism
